A KEGG organism pathway
Organism: Columba livia (rock pigeon) (Eukaryotes > Animals > Birds > other Neoaves)
Projected from a reference pathway through KEGG orthologs, so not all of it need apply to this organism.

Genes:
- RIGI (102098789): probable ATP-dependent RNA helicase DDX58 [K12646; EC 5.6.2.6]
- IFIH1 (102091175): interferon-induced helicase [K12647; EC 5.6.2.6]

Name of this pathway: RIG-I-like receptor signaling pathway - Columba livia (rock pigeon)
KEGG pathway clv04622
Class: Organismal Systems > Immune system

Specific families of pattern recognition receptors are responsible for detecting viral pathogens and generating innate immune responses. Non-self RNA appearing in a cell as a result of intracellular viral replication is recognized by a family of cytosolic RNA helicases termed RIG-I-like receptors (RLRs). The RLR proteins include RIG-I, MDA5, and LGP2 and are expressed in both immune and nonimmune cells. Upon recognition of viral nucleic acids, RLRs recruit specific intracellular adaptor proteins to initiate signaling pathways that lead to the synthesis of type I interferon and other inflammatory cytokines, which are important for eliminating viruses.
